A KEGG organism pathway
Organism: Macrococcus epidermidis (Prokaryotes > Bacteria > Bacilli > Macrococcus)
The steps and any description are KEGG's general ones. This genome's genes are matched to them by orthology.
Only part of this genome's gene assignments is listed here.

[Reactions]
  L-Tyrosine => L-Tyrosyl-tRNA(Tyr). ATP + L-Tyrosine + tRNA(Tyr) <=> AMP + Diphosphate + L-Tyrosyl-tRNA(Tyr) (R02918, EC 6.1.1.1). Catalysed by tyrosyl-tRNA synthetase: KFV12_09460.
  L-Alanine => L-Alanyl-tRNA. ATP + L-Alanine + tRNA(Ala) <=> AMP + Diphosphate + L-Alanyl-tRNA (R03038, EC 6.1.1.7). Catalysed by alanyl-tRNA synthetase: alaS (KFV12_08615).
  L-Arginine => L-Arginyl-tRNA(Arg). ATP + L-Arginine + tRNA(Arg) <=> AMP + Diphosphate + L-Arginyl-tRNA(Arg) (R03646, EC 6.1.1.19). Catalysed by arginyl-tRNA synthetase: KFV12_02160, KFV12_12310.
  L-Asparagine => L-Asparaginyl-tRNA(Asn). ATP + L-Asparagine + tRNA(Asn) <=> AMP + Diphosphate + L-Asparaginyl-tRNA(Asn) (R03648, EC 6.1.1.22). Catalysed by asparaginyl-tRNA synthetase: asnS (KFV12_07520).
  L-Asparaginyl-tRNA(Asn) => L-Aspartyl-tRNA(Asn). L-Asparaginyl-tRNA(Asn) + L-Glutamate + Orthophosphate + ADP <=> L-Aspartyl-tRNA(Asn) + L-Glutamine + ATP + H2O (R04212, EC 6.3.5.6). Catalysed by aspartyl-tRNA(Asn)/glutamyl-tRNA(Gln) amidotransferase subunit A: gatA (KFV12_10905); aspartyl-tRNA(Asn)/glutamyl-tRNA(Gln) amidotransferase subunit B: gatB (KFV12_10900); aspartyl-tRNA(Asn)/glutamyl-tRNA(Gln) amidotransferase subunit C: gatC (KFV12_10910).
  L-Cysteine => L-Cysteinyl-tRNA(Cys). ATP + L-Cysteine + tRNA(Cys) <=> AMP + Diphosphate + L-Cysteinyl-tRNA(Cys) (R03650, EC 6.1.1.16). Catalysed by cysteinyl-tRNA synthetase: cysS (KFV12_12655).
  L-Glutamate => L-Glutamyl-tRNA(Gln). ATP + L-Glutamate + tRNA(Gln) <=> AMP + Diphosphate + L-Glutamyl-tRNA(Gln) (R03651, EC 6.1.1.24). Catalysed by nondiscriminating glutamyl-tRNA synthetase: KFV12_12665.
  Glutaminyl-tRNA => L-Glutamyl-tRNA(Gln). Glutaminyl-tRNA + L-Glutamate + Orthophosphate + ADP <=> L-Glutamyl-tRNA(Gln) + L-Glutamine + ATP + H2O (R03905, EC 6.3.5.7). Catalysed by aspartyl-tRNA(Asn)/glutamyl-tRNA(Gln) amidotransferase subunit A: gatA; aspartyl-tRNA(Asn)/glutamyl-tRNA(Gln) amidotransferase subunit B: gatB; aspartyl-tRNA(Asn)/glutamyl-tRNA(Gln) amidotransferase subunit C: gatC.
  Glycine => Glycyl-tRNA(Gly). ATP + Glycine + tRNA(Gly) <=> AMP + Diphosphate + Glycyl-tRNA(Gly) (R03654, EC 6.1.1.14). Catalysed by glycyl-tRNA synthetase: KFV12_08375.
  L-Histidine => L-Histidyl-tRNA(His). ATP + L-Histidine + tRNA(His) <=> AMP + Diphosphate + L-Histidyl-tRNA(His) (R03655, EC 6.1.1.21). Catalysed by histidyl-tRNA synthetase: KFV12_08690.
  L-Isoleucine => L-Isoleucyl-tRNA(Ile). ATP + L-Isoleucine + tRNA(Ile) <=> AMP + Diphosphate + L-Isoleucyl-tRNA(Ile) (R03656, EC 6.1.1.5). Catalysed by isoleucyl-tRNA synthetase: ileS (KFV12_05375).
  L-Leucine => L-Leucyl-tRNA. ATP + L-Leucine + tRNA(Leu) <=> AMP + Diphosphate + L-Leucyl-tRNA (R03657, EC 6.1.1.4). Catalysed by leucyl-tRNA synthetase: leuS (KFV12_09625).
  L-Lysine => L-Lysyl-tRNA. ATP + L-Lysine + tRNA(Lys) <=> AMP + Diphosphate + L-Lysyl-tRNA (R03658, EC 6.1.1.6). Catalysed by lysyl-tRNA synthetase, class II: lysS (KFV12_12805).
  L-Methionine => L-Methionyl-tRNA. ATP + L-Methionine + tRNA(Met) <=> AMP + Diphosphate + L-Methionyl-tRNA (R03659, EC 6.1.1.10). Catalysed by methionyl-tRNA synthetase: KFV12_07980, metG (KFV12_12945).
  L-Methionyl-tRNA + 10-Formyltetrahydrofolate <=> Tetrahydrofolate + N-Formylmethionyl-tRNA (R03940, EC 2.1.2.9). Catalysed by methionyl-tRNA formyltransferase: fmt (KFV12_05745).
  L-Phenylalanine => L-Phenylalanyl-tRNA(Phe). ATP + L-Phenylalanine + tRNA(Phe) <=> AMP + Diphosphate + L-Phenylalanyl-tRNA(Phe) (R03660, EC 6.1.1.20). Catalysed by phenylalanyl-tRNA synthetase alpha chain: pheS (KFV12_09015); phenylalanyl-tRNA synthetase beta chain: KFV12_09010.
  L-Proline => L-Prolyl-tRNA(Pro). ATP + L-Proline + tRNA(Pro) <=> AMP + Diphosphate + L-Prolyl-tRNA(Pro) (R03661, EC 6.1.1.15). Catalysed by prolyl-tRNA synthetase: KFV12_06060.
  L-Serine => L-Seryl-tRNA(Ser). ATP + L-Serine + tRNA(Ser) <=> AMP + Diphosphate + L-Seryl-tRNA(Ser) (R03662, EC 6.1.1.11). Catalysed by seryl-tRNA synthetase: serS (KFV12_00070).
  L-Threonine => L-Threonyl-tRNA(Thr). ATP + L-Threonine + tRNA(Thr) <=> AMP + Diphosphate + L-Threonyl-tRNA(Thr) (R03663, EC 6.1.1.3). Catalysed by threonyl-tRNA synthetase: thrS (KFV12_00500), thrS (KFV12_09155).
  L-Tryptophan => L-Tryptophanyl-tRNA(Trp). ATP + L-Tryptophan + tRNA(Trp) <=> AMP + Diphosphate + L-Tryptophanyl-tRNA(Trp) (R03664, EC 6.1.1.2). Catalysed by tryptophanyl-tRNA synthetase: trpS (KFV12_03425), trpS (KFV12_04590).
  L-Valine => L-Valyl-tRNA(Val). ATP + L-Valine + tRNA(Val) <=> AMP + Diphosphate + L-Valyl-tRNA(Val) (R03665, EC 6.1.1.9). Catalysed by valyl-tRNA synthetase: KFV12_08850.
  L-Aspartate => L-Aspartyl-tRNA(Asp). tRNA(Asp) + L-Aspartate + ATP <=> L-Aspartyl-tRNA(Asp) + Diphosphate + AMP (R05577, EC 6.1.1.12). Catalysed by aspartyl-tRNA synthetase: aspS (KFV12_08685).
  L-Glutamate => L-Glutamyl-tRNA(Glu). tRNA(Glu) + L-Glutamate + ATP <=> L-Glutamyl-tRNA(Glu) + Diphosphate + AMP (R05578, EC 6.1.1.24). Catalysed by nondiscriminating glutamyl-tRNA synthetase: KFV12_12665.
  L-Serine => L-Seryl-tRNA(Sec). ATP + L-Serine + tRNA(Sec) <=> AMP + Diphosphate + L-Seryl-tRNA(Sec) (R08218, EC 6.1.1.11). Catalysed by seryl-tRNA synthetase: serS.

[Other genes on the map]
  KFV12_12750: tRNA-Ile [K14227]
  KFV12_10505: tRNA-Phe [K14231]
  KFV12_10490: tRNA-Trp [K14235]

Name of this pathway: Aminoacyl-tRNA biosynthesis - Macrococcus epidermidis
KEGG pathway mepi00970
Class: Genetic Information Processing > Translation
